MapMan bin: Protein translocation > nucleus > nucleocytoplasmic transport > nuclear pore complex (NPC) > nuclear basket > nucleoporin (NUP50)
Species: Sorghum bicolor
Database: MapMan bin assignment (PLAZA 5.0)
Identifier: 23.5.1.1.5.1
Parent bin: Protein translocation > nucleus > nucleocytoplasmic transport > nuclear pore complex (NPC) > nuclear basket

Genes assigned to this bin (2):
- LOC8057557 (nuclear pore complex protein NUP50B)
- LOC8069511 (nuclear pore complex protein NUP50A)
